A KEGG organism pathway
Organism: Bacillus anthracis H9401 (Prokaryotes > Bacteria > Bacilli > Bacillus)
Projected from a reference pathway through KEGG orthologs, so not all of it need apply to this organism.

Genes:
- H9401_3719: DNA mismatch repair protein mutS [K03555]
- H9401_3374: DNA mismatch repair protein [K07456]
- H9401_4574: MutS2 family protein [K07456]
- H9401_3718: DNA mismatch repair protein mutL [K03572]
- H9401_0281: ATP-dependent DNA helicase PcrA [K03657; EC 5.6.2.4]
- H9401_0984: UvrD/REP helicase [K03657; EC 5.6.2.4]
- H9401_1165: ATP-dependent DNA helicase, UvrD/REP family [K03657; EC 5.6.2.4]
- H9401_2683: UvrD/Rep helicase family protein [K03657; EC 5.6.2.4]
- H9401_4198: Exodeoxyribonuclease 7 large subunit [K03601; EC 3.1.11.6]
- H9401_4197: Exodeoxyribonuclease 7 small subunit [K03602; EC 3.1.11.6]
- H9401_4425: Exonuclease RecJ [K07462; EC 3.1.-.-]
- H9401_2055: Single-strand binding protein [K03111]
- H9401_5465: Single-stranded DNA-binding protein [K03111]
- H9401_4627: DNA polymerase III, alpha subunit [K02337; EC 2.7.7.7]
- H9401_3767: DNA polymerase III polC-type [K03763; EC 2.7.7.7]
- H9401_0002: DNA polymerase III, beta subunit [K02338; EC 2.7.7.7]
- H9401_2556: DNA polymerase III, beta subunit [K02338; EC 2.7.7.7]
- H9401_0018: DNA polymerase III, gamma and tau subunits [K02343; EC 2.7.7.7]
- H9401_4339: DNA polymerase III, delta subunit [K02340; EC 2.7.7.7]
- H9401_0026: DNA polymerase III, delta prime subunit [K02341; EC 2.7.7.7]
- H9401_3491: DNA polymerase III alpha subunit [K02342; EC 2.7.7.7]
- H9401_0282: DNA ligase [K01972; EC 6.5.1.2]

The pathway described above: Mismatch repair - Bacillus anthracis H9401
KEGG pathway bax03430
Class: Genetic Information Processing > Replication and repair
